7-cyano-7-deazaguanine biosynthesis in Arcticibacter tournemirensis

Class: Purine metabolism. Proteins placed by automatic annotation (unreviewed entries).

Member: 6-carboxytetrahydropterin synthase (EC 4.1.2.50). Genes: F1649_03305 (A0A4Q0MED9), queD (F1649_09195, A0A5M9HEN1)
  7,8-dihydroneopterin 3'-triphosphate + H2O = 6-carboxy-5,6,7,8-tetrahydropterin + triphosphate + acetaldehyde + 2 H(+) [RHEA:27966]
Member: 7-carboxy-7-deazaguanine synthase (EC 4.3.99.3). Genes: queE (F1649_22300, A0A5M9GKI2)
  6-carboxy-5,6,7,8-tetrahydropterin + H(+) = 7-carboxy-7-carbaguanine + NH4(+) [RHEA:27974]
